MapMan bin: "misc > short chain dehydrogenase/reductase (SDR);lipid metabolism > exotics (steroids, squalene etc) > sphingolipids"
Species: Chlamydomonas reinhardtii
Database: MapMan bin assignment (MapMan 3, JGI v5.5)
Parent bin: "misc > short chain dehydrogenase/reductase (SDR);lipid metabolism > exotics (steroids, squalene etc)

Genes assigned to this bin (1):
- CHLRE_17g702750v5 (uncharacterized protein)
